Glycolysis in Roseicyclus persicicus

Class: Carbohydrate degradation. Proteins placed by automatic annotation (unreviewed entries).

Sub-pathway: D-glyceraldehyde 3-phosphate and glycerone phosphate from D-glucose
Step 2 of 4: glucose-6-phosphate isomerase (EC 5.3.1.9). Genes: pgi (HCU73_16285, A0A7X6K0R2)
  alpha-D-glucose 6-phosphate = beta-D-fructose 6-phosphate [RHEA:11816]

Sub-pathway: D-glyceraldehyde 3-phosphate from glycerone phosphate
Step 1 of 1: triose-phosphate isomerase (EC 5.3.1.1). Genes: tpiA (HCU73_17785, A0A7X6H3F6)
  D-glyceraldehyde 3-phosphate = dihydroxyacetone phosphate [RHEA:18585]

Sub-pathway: pyruvate from D-glyceraldehyde 3-phosphate
Step 2 of 5: phosphoglycerate kinase (EC 2.7.2.3). Genes: pgk (HCU73_17315, A0A7X6H1L1)
  (2R)-3-phosphoglycerate + ATP = (2R)-3-phospho-glyceroyl phosphate + ADP [RHEA:14801]
Step 3 of 5: phosphoglycerate mutase (2,3-diphosphoglycerate-dependent) (EC 5.4.2.11); phosphoglycerate mutase (2,3-diphosphoglycerate-independent) (EC 5.4.2.12). Genes: gpmI (HCU73_11430, A0A7X6H1Q0)
  (2R)-2-phosphoglycerate = (2R)-3-phosphoglycerate [RHEA:15901]
Step 4 of 5: phosphopyruvate hydratase (EC 4.2.1.11). Genes: eno (HCU73_14595, A0A7X6JXR3)
  (2R)-2-phosphoglycerate = phosphoenolpyruvate + H2O [RHEA:10164]
Step 5 of 5: pyruvate kinase (EC 2.7.1.40). Genes: pyk (HCU73_13080, A0A7X6JXH4)
  pyruvate + ATP = phosphoenolpyruvate + ADP + H(+) [RHEA:18157]

Not placed at a step:
Other members. Genes: HCU73_17310 (A0A7X6H1S2)
